Ubiquinone and other terpenoid-quinone biosynthesis - Neisseria gonorrhoeae NCCP11945
KEGG pathway ngk00130
Organism: Neisseria gonorrhoeae NCCP11945 (Prokaryotes > Bacteria > Betaproteobacteria > Neisseria)
Genes are placed on KEGG's reference pathway by orthology. The organism may not use every step.
Class: Metabolism > Metabolism of cofactors and vitamins

[Ubiquinone biosynthesis, prokaryotes, chorismate (+ polyprenyl-PP) => ubiquinol (module M00117, partly present)]
(1) Chorismate <=> 4-Hydroxybenzoate. 4-Hydroxybenzoate + Pyruvate <=> Chorismate (R01302, EC 4.1.3.40). Catalysed by chorismate lyase: NGK_0459.
(2) 4-Hydroxybenzoate + all-trans-Polyprenyl diphosphate => 4-Hydroxy-3-polyprenylbenzoate. all-trans-Polyprenyl diphosphate + 4-Hydroxybenzoate <=> 4-Hydroxy-3-polyprenylbenzoate + Diphosphate (R05000, EC 2.5.1.39). Catalysed by 4-hydroxybenzoate polyprenyltransferase: NGK_0460.
(3) 4-Hydroxy-3-polyprenylbenzoate => 2-Polyprenylphenol. 2-Polyprenylphenol + CO2 <=> 4-Hydroxy-3-polyprenylbenzoate (R04985, EC 4.1.1.98). Catalysed by 4-hydroxy-3-polyprenylbenzoate decarboxylase: NGK_1573; flavin prenyltransferase: NGK_2616.
(4) 2-Polyprenylphenol => 2-Polyprenyl-6-hydroxyphenol. Reaction R08768. No gene is listed for this step.
(5) 2-Polyprenyl-6-hydroxyphenol => 2-Polyprenyl-6-methoxyphenol. 2-Polyprenyl-6-hydroxyphenol + S-Adenosyl-L-methionine <=> 2-Polyprenyl-6-methoxyphenol + S-Adenosyl-L-homocysteine (R08769, EC 2.1.1.222). Catalysed by 2-polyprenyl-6-hydroxyphenyl methylase / 3-demethylubiquinone-9 3-methyltransferase: NGK_2536.
(6) 2-Polyprenyl-6-methoxyphenol => 2-Methoxy-6-all-trans-polyprenyl-1,4-benzoquinol. Reaction R12658. No gene is listed for this step.
(7) 2-Methoxy-6-all-trans-polyprenyl-1,4-benzoquinol => 5-Methoxy-2-methyl-3-(all-trans-polyprenyl)benzene-1,4-diol. S-Adenosyl-L-methionine + 2-Methoxy-6-all-trans-polyprenyl-1,4-benzoquinol <=> S-Adenosyl-L-homocysteine + 5-Methoxy-2-methyl-3-(all-trans-polyprenyl)benzene-1,4-diol (R09737, EC 2.1.1.201). Catalysed by demethylmenaquinone methyltransferase / 2-methoxy-6-polyprenyl-1,4-benzoquinol methylase: NGK_0471.
(8) 5-Methoxy-2-methyl-3-(all-trans-polyprenyl)benzene-1,4-diol => 3-Demethylubiquinol. Reaction R12067. No gene is listed for this step.
(9) 3-Demethylubiquinol => Ubiquinol. S-Adenosyl-L-methionine + 3-Demethylubiquinol <=> S-Adenosyl-L-homocysteine + Ubiquinol (R12657, EC 2.1.1.64). Catalysed by 2-polyprenyl-6-hydroxyphenyl methylase / 3-demethylubiquinone-9 3-methyltransferase: NGK_2536.

[Further reactions]
  Demethylmenaquinol => Menaquinol. Demethylmenaquinol + S-Adenosyl-L-methionine <=> Menaquinol + S-Adenosyl-L-homocysteine (R09736, EC 2.1.1.163). Catalysed by demethylmenaquinone methyltransferase / 2-methoxy-6-polyprenyl-1,4-benzoquinol methylase: NGK_0471.
  2-Polyprenyl-6-methoxy-1,4-benzoquinone + S-Adenosyl-L-methionine <=> 2-Polyprenyl-3-methyl-6-methoxy-1,4-benzoquinone + S-Adenosyl-L-homocysteine (R08774). Catalysed by demethylmenaquinone methyltransferase / 2-methoxy-6-polyprenyl-1,4-benzoquinol methylase: NGK_0471.
